BGIOSGA031911 targets
Oryza sativa Indica Group, PlantRegMap

Method: promoter scan with the factor's binding motif, no further support

Genes with the motif in their promoter (1457):
BGIOSGA000029, BGIOSGA000040, BGIOSGA000049, BGIOSGA000068, BGIOSGA000121, BGIOSGA000207, BGIOSGA000281, BGIOSGA000368, BGIOSGA000400, BGIOSGA000439, BGIOSGA000460, BGIOSGA000461, BGIOSGA000487, BGIOSGA000504, BGIOSGA000533, BGIOSGA000540, BGIOSGA000568, BGIOSGA000632, BGIOSGA000677, BGIOSGA000702, BGIOSGA000724, BGIOSGA000728, BGIOSGA000734, BGIOSGA000767, BGIOSGA000801,
BGIOSGA000825, BGIOSGA000844, BGIOSGA000871, BGIOSGA000891, BGIOSGA000895, BGIOSGA000901, BGIOSGA000931, BGIOSGA000949, BGIOSGA000973, BGIOSGA000997, BGIOSGA001015, BGIOSGA001062, BGIOSGA001066, BGIOSGA001070, BGIOSGA001125, BGIOSGA001159, BGIOSGA001209, BGIOSGA001322, BGIOSGA001323, BGIOSGA001379, BGIOSGA001385, BGIOSGA001394, BGIOSGA001397, BGIOSGA001398, BGIOSGA001400,
BGIOSGA001449, BGIOSGA001452, BGIOSGA001476, BGIOSGA001482, BGIOSGA001496, BGIOSGA001568, BGIOSGA001593, BGIOSGA001663, BGIOSGA001676, BGIOSGA001683, BGIOSGA001740, BGIOSGA001747, BGIOSGA001774, BGIOSGA001813, BGIOSGA001910, BGIOSGA001911, BGIOSGA001956, BGIOSGA001960, BGIOSGA001989, BGIOSGA002003, BGIOSGA002009, BGIOSGA002012, BGIOSGA002024, BGIOSGA002048, BGIOSGA002049,
BGIOSGA002095, BGIOSGA002109, BGIOSGA002128, BGIOSGA002143, BGIOSGA002179, BGIOSGA002189, BGIOSGA002202, BGIOSGA002209, BGIOSGA002263, BGIOSGA002312, BGIOSGA002323, BGIOSGA002331, BGIOSGA002372, BGIOSGA002376, BGIOSGA002405, BGIOSGA002441, BGIOSGA002476, BGIOSGA002490, BGIOSGA002501, BGIOSGA002531, BGIOSGA002567, BGIOSGA002571, BGIOSGA002603, BGIOSGA002624, BGIOSGA002625,
BGIOSGA002657, BGIOSGA002661, BGIOSGA002705, BGIOSGA002709, BGIOSGA002711, BGIOSGA002785, BGIOSGA002801, BGIOSGA002842, BGIOSGA002875, BGIOSGA002892, BGIOSGA002987, BGIOSGA003033, BGIOSGA003060, BGIOSGA003074, BGIOSGA003101, BGIOSGA003103, BGIOSGA003134, BGIOSGA003160, BGIOSGA003167, BGIOSGA003213, BGIOSGA003218, BGIOSGA003230, BGIOSGA003278, BGIOSGA003287, BGIOSGA003304,
BGIOSGA003330, BGIOSGA003350, BGIOSGA003360, BGIOSGA003374, BGIOSGA003520, BGIOSGA003548, BGIOSGA003577, BGIOSGA003601, BGIOSGA003623, BGIOSGA003624, BGIOSGA003634, BGIOSGA003639, BGIOSGA003683, BGIOSGA003689, BGIOSGA003697, BGIOSGA003705, BGIOSGA003761, BGIOSGA003767, BGIOSGA003775, BGIOSGA003791, BGIOSGA003796, BGIOSGA003859, BGIOSGA003884, BGIOSGA003886, BGIOSGA003911,
BGIOSGA003929, BGIOSGA003939, BGIOSGA003949, BGIOSGA003955, BGIOSGA003957, BGIOSGA004023, BGIOSGA004037, BGIOSGA004047, BGIOSGA004048, BGIOSGA004078, BGIOSGA004145, BGIOSGA004183, BGIOSGA004190, BGIOSGA004204, BGIOSGA004287, BGIOSGA004290, BGIOSGA004326, BGIOSGA004332, BGIOSGA004347, BGIOSGA004399, BGIOSGA004411, BGIOSGA004429, BGIOSGA004434, BGIOSGA004477, BGIOSGA004514,
BGIOSGA004555, BGIOSGA004562, BGIOSGA004576, BGIOSGA004584, BGIOSGA004633, BGIOSGA004641, BGIOSGA004650, BGIOSGA004680, BGIOSGA004691, BGIOSGA004696, BGIOSGA004735, BGIOSGA004737, BGIOSGA004819, BGIOSGA004822, BGIOSGA004833, BGIOSGA004885, BGIOSGA004899, BGIOSGA004937, BGIOSGA004968, BGIOSGA005005, BGIOSGA005043, BGIOSGA005054, BGIOSGA005068, BGIOSGA005076, BGIOSGA005083,
BGIOSGA005104, BGIOSGA005137, BGIOSGA005167, BGIOSGA005168, BGIOSGA005170, BGIOSGA005171, BGIOSGA005216, BGIOSGA005219, BGIOSGA005266, BGIOSGA005310, BGIOSGA005321, BGIOSGA005322, BGIOSGA005359, BGIOSGA005392, BGIOSGA005417, BGIOSGA005447, BGIOSGA005449, BGIOSGA005461, BGIOSGA005474, BGIOSGA005475, BGIOSGA005622, BGIOSGA005629, BGIOSGA005663, BGIOSGA005685, BGIOSGA005705,
BGIOSGA005717, BGIOSGA005754, BGIOSGA005789, BGIOSGA005801, BGIOSGA005828, BGIOSGA005835, BGIOSGA005921, BGIOSGA005936, BGIOSGA005939, BGIOSGA005977, BGIOSGA005994, BGIOSGA006031, BGIOSGA006032, BGIOSGA006042, BGIOSGA006081, BGIOSGA006090, BGIOSGA006119, BGIOSGA006176, BGIOSGA006252, BGIOSGA006285, BGIOSGA006286, BGIOSGA006304, BGIOSGA006381, BGIOSGA006392, BGIOSGA006478,
BGIOSGA006503, BGIOSGA006534, BGIOSGA006540, BGIOSGA006545, BGIOSGA006568, BGIOSGA006580, BGIOSGA006618, BGIOSGA006631, BGIOSGA006655, BGIOSGA006707, BGIOSGA006727, BGIOSGA006756, BGIOSGA006775, BGIOSGA006805, BGIOSGA006913, BGIOSGA006934, BGIOSGA006960, BGIOSGA006987, BGIOSGA007033, BGIOSGA007042, BGIOSGA007061, BGIOSGA007089, BGIOSGA007133, BGIOSGA007170, BGIOSGA007228,
BGIOSGA007243, BGIOSGA007257, BGIOSGA007306, BGIOSGA007390, BGIOSGA007393, BGIOSGA007394, BGIOSGA007472, BGIOSGA007552, BGIOSGA007557, BGIOSGA007558, BGIOSGA007654, BGIOSGA007657, BGIOSGA007677, BGIOSGA007684, BGIOSGA007688, BGIOSGA007689, BGIOSGA007712, BGIOSGA007736, BGIOSGA007747, BGIOSGA007755, BGIOSGA007761, BGIOSGA007813, BGIOSGA007815, BGIOSGA007838, BGIOSGA007848,
BGIOSGA007977, BGIOSGA007985, BGIOSGA007992, BGIOSGA008021, BGIOSGA008029, BGIOSGA008039, BGIOSGA008045, BGIOSGA008061, BGIOSGA008092, BGIOSGA008108, BGIOSGA008109, BGIOSGA008116, BGIOSGA008144, BGIOSGA008174, BGIOSGA008258, BGIOSGA008272, BGIOSGA008289, BGIOSGA008309, BGIOSGA008332, BGIOSGA008346, BGIOSGA008417, BGIOSGA008424, BGIOSGA008429, BGIOSGA008452, BGIOSGA008458,
BGIOSGA008505, BGIOSGA008519, BGIOSGA008524, BGIOSGA008528, BGIOSGA008533, BGIOSGA008564, BGIOSGA008582, BGIOSGA008584, BGIOSGA008586, BGIOSGA008595, BGIOSGA008612, BGIOSGA008620, BGIOSGA008640, BGIOSGA008666, BGIOSGA008671, BGIOSGA008686, BGIOSGA008701, BGIOSGA008788, BGIOSGA008797, BGIOSGA008824, BGIOSGA008827, BGIOSGA008915, BGIOSGA008923, BGIOSGA008936, BGIOSGA008944,
BGIOSGA009025, BGIOSGA009038, BGIOSGA009039, BGIOSGA009048, BGIOSGA009065, BGIOSGA009107, BGIOSGA009119, BGIOSGA009146, BGIOSGA009148, BGIOSGA009163, BGIOSGA009218, BGIOSGA009220, BGIOSGA009237, BGIOSGA009238, BGIOSGA009247, BGIOSGA009248, BGIOSGA009303, BGIOSGA009312, BGIOSGA009353, BGIOSGA009382, BGIOSGA009383, BGIOSGA009394, BGIOSGA009501, BGIOSGA009526, BGIOSGA009560,
BGIOSGA009564, BGIOSGA009568, BGIOSGA009573, BGIOSGA009592, BGIOSGA009678, BGIOSGA009699, BGIOSGA009700, BGIOSGA009708, BGIOSGA009717, BGIOSGA009762, BGIOSGA009846, BGIOSGA009858, BGIOSGA009922, BGIOSGA009956, BGIOSGA009970, BGIOSGA009985, BGIOSGA009997, BGIOSGA010000, BGIOSGA010007, BGIOSGA010013, BGIOSGA010030, BGIOSGA010096, BGIOSGA010114, BGIOSGA010117, BGIOSGA010125,
BGIOSGA010168, BGIOSGA010224, BGIOSGA010227, BGIOSGA010247, BGIOSGA010252, BGIOSGA010260, BGIOSGA010319, BGIOSGA010320, BGIOSGA010323, BGIOSGA010349, BGIOSGA010362, BGIOSGA010404, BGIOSGA010512, BGIOSGA010516, BGIOSGA010613, BGIOSGA010637, BGIOSGA010639, BGIOSGA010717, BGIOSGA010727, BGIOSGA010736, BGIOSGA010787, BGIOSGA010801, BGIOSGA010814, BGIOSGA010837, BGIOSGA010842,
BGIOSGA010848, BGIOSGA010878, BGIOSGA010887, BGIOSGA010989, BGIOSGA010991, BGIOSGA011056, BGIOSGA011152, BGIOSGA011253, BGIOSGA011297, BGIOSGA011299, BGIOSGA011301, BGIOSGA011366, BGIOSGA011416, BGIOSGA011467, BGIOSGA011477, BGIOSGA011481, BGIOSGA011496, BGIOSGA011498, BGIOSGA011509, BGIOSGA011525, BGIOSGA011538, BGIOSGA011552, BGIOSGA011599, BGIOSGA011603, BGIOSGA011626,
BGIOSGA011646, BGIOSGA011667, BGIOSGA011743, BGIOSGA011888, BGIOSGA011901, BGIOSGA011919, BGIOSGA011932, BGIOSGA011940, BGIOSGA011954, BGIOSGA011965, BGIOSGA012011, BGIOSGA012015, BGIOSGA012027, BGIOSGA012059, BGIOSGA012067, BGIOSGA012115, BGIOSGA012157, BGIOSGA012214, BGIOSGA012239, BGIOSGA012264, BGIOSGA012266, BGIOSGA012292, BGIOSGA012343, BGIOSGA012351, BGIOSGA012365,
BGIOSGA012388, BGIOSGA012391, BGIOSGA012401, BGIOSGA012419, BGIOSGA012447, BGIOSGA012483, BGIOSGA012508, BGIOSGA012554, BGIOSGA012556, BGIOSGA012568, BGIOSGA012574, BGIOSGA012584, BGIOSGA012598, BGIOSGA012613, BGIOSGA012653, BGIOSGA012676, BGIOSGA012679, BGIOSGA012735, BGIOSGA012752, BGIOSGA012773, BGIOSGA012861, BGIOSGA012902, BGIOSGA012904, BGIOSGA012973, BGIOSGA012995,
BGIOSGA013001, BGIOSGA013065, BGIOSGA013117, BGIOSGA013137, BGIOSGA013139, BGIOSGA013152, BGIOSGA013168, BGIOSGA013197, BGIOSGA013198, BGIOSGA013255, BGIOSGA013316, BGIOSGA013317, BGIOSGA013340, BGIOSGA013366, BGIOSGA013396, BGIOSGA013440, BGIOSGA013461, BGIOSGA013462, BGIOSGA013464, BGIOSGA013478, BGIOSGA013492, BGIOSGA013528, BGIOSGA013559, BGIOSGA013579, BGIOSGA013621,
BGIOSGA013666, BGIOSGA013713, BGIOSGA013773, BGIOSGA013780, BGIOSGA013797, BGIOSGA013806, BGIOSGA013813, BGIOSGA013828, BGIOSGA013877, BGIOSGA013878, BGIOSGA013959, BGIOSGA014003, BGIOSGA014008, BGIOSGA014009, BGIOSGA014011, BGIOSGA014014, BGIOSGA014015, BGIOSGA014044, BGIOSGA014047, BGIOSGA014062, BGIOSGA014065, BGIOSGA014089, BGIOSGA014108, BGIOSGA014134, BGIOSGA014163,
BGIOSGA014165, BGIOSGA014201, BGIOSGA014220, BGIOSGA014221, BGIOSGA014241, BGIOSGA014299, BGIOSGA014314, BGIOSGA014315, BGIOSGA014334, BGIOSGA014348, BGIOSGA014391, BGIOSGA014394, BGIOSGA014399, BGIOSGA014415, BGIOSGA014418, BGIOSGA014443, BGIOSGA014450, BGIOSGA014461, BGIOSGA014470, BGIOSGA014514, BGIOSGA014570, BGIOSGA014602, BGIOSGA014652, BGIOSGA014655, BGIOSGA014672,
BGIOSGA014676, BGIOSGA014728, BGIOSGA014735, BGIOSGA014764, BGIOSGA014775, BGIOSGA014842, BGIOSGA014869, BGIOSGA014912, BGIOSGA014960, BGIOSGA014961, BGIOSGA014986, BGIOSGA015010, BGIOSGA015017, BGIOSGA015072, BGIOSGA015143, BGIOSGA015203, BGIOSGA015221, BGIOSGA015231, BGIOSGA015243, BGIOSGA015246, BGIOSGA015287, BGIOSGA015524, BGIOSGA015537, BGIOSGA015620, BGIOSGA015687,
BGIOSGA015696, BGIOSGA015703, BGIOSGA015720, BGIOSGA015724, BGIOSGA015748, BGIOSGA015836, BGIOSGA015858, BGIOSGA015875, BGIOSGA015883, BGIOSGA015926, BGIOSGA015974, BGIOSGA016056, BGIOSGA016065, BGIOSGA016076, BGIOSGA016077, BGIOSGA016186, BGIOSGA016200, BGIOSGA016217, BGIOSGA016240, BGIOSGA016271, BGIOSGA016273, BGIOSGA016347, BGIOSGA016348, BGIOSGA016409, BGIOSGA016422,
BGIOSGA016438, BGIOSGA016440, BGIOSGA016470, BGIOSGA016474, BGIOSGA016548, BGIOSGA016561, BGIOSGA016588, BGIOSGA016624, BGIOSGA016638, BGIOSGA016663, BGIOSGA016744, BGIOSGA016774, BGIOSGA016801, BGIOSGA016805, BGIOSGA016806, BGIOSGA016894, BGIOSGA016917, BGIOSGA016938, BGIOSGA016939, BGIOSGA016942, BGIOSGA017001, BGIOSGA017003, BGIOSGA017023, BGIOSGA017073, BGIOSGA017087,
BGIOSGA017092, BGIOSGA017094, BGIOSGA017137, BGIOSGA017175, BGIOSGA017179, BGIOSGA017225, BGIOSGA017284, BGIOSGA017287, BGIOSGA017292, BGIOSGA017307, BGIOSGA017351, BGIOSGA017382, BGIOSGA017406, BGIOSGA017456, BGIOSGA017466, BGIOSGA017496, BGIOSGA017533, BGIOSGA017534, BGIOSGA017543, BGIOSGA017553, BGIOSGA017557, BGIOSGA017595, BGIOSGA017608, BGIOSGA017624, BGIOSGA017634,
BGIOSGA017657, BGIOSGA017662, BGIOSGA017702, BGIOSGA017724, BGIOSGA017743, BGIOSGA017748, BGIOSGA017771, BGIOSGA017800, BGIOSGA017820, BGIOSGA017838, BGIOSGA017849, BGIOSGA017911, BGIOSGA017940, BGIOSGA017955, BGIOSGA017960, BGIOSGA017974, BGIOSGA017976, BGIOSGA018007, BGIOSGA018075, BGIOSGA018157, BGIOSGA018171, BGIOSGA018192, BGIOSGA018226, BGIOSGA018241, BGIOSGA018278,
BGIOSGA018284, BGIOSGA018292, BGIOSGA018299, BGIOSGA018318, BGIOSGA018331, BGIOSGA018347, BGIOSGA018369, BGIOSGA018404, BGIOSGA018445, BGIOSGA018534, BGIOSGA018554, BGIOSGA018593, BGIOSGA018600, BGIOSGA018606, BGIOSGA018641, BGIOSGA018647, BGIOSGA018674, BGIOSGA018717, BGIOSGA018725, BGIOSGA018737, BGIOSGA018792, BGIOSGA018868, BGIOSGA018910, BGIOSGA018936, BGIOSGA018974,
BGIOSGA018983, BGIOSGA018989, BGIOSGA019012, BGIOSGA019015, BGIOSGA019047, BGIOSGA019077, BGIOSGA019100, BGIOSGA019149, BGIOSGA019174, BGIOSGA019189, BGIOSGA019226, BGIOSGA019227, BGIOSGA019248, BGIOSGA019258, BGIOSGA019267, BGIOSGA019286, BGIOSGA019302, BGIOSGA019303, BGIOSGA019306, BGIOSGA019421, BGIOSGA019452, BGIOSGA019466, BGIOSGA019529, BGIOSGA019561, BGIOSGA019573,
BGIOSGA019574, BGIOSGA019607, BGIOSGA019662, BGIOSGA019674, BGIOSGA019677, BGIOSGA019740, BGIOSGA019751, BGIOSGA019828, BGIOSGA019837, BGIOSGA019857, BGIOSGA019866, BGIOSGA019887, BGIOSGA019889, BGIOSGA019890, BGIOSGA019897, BGIOSGA019945, BGIOSGA019947, BGIOSGA019952, BGIOSGA019984, BGIOSGA020002, BGIOSGA020003, BGIOSGA020044, BGIOSGA020075, BGIOSGA020085, BGIOSGA020099,
BGIOSGA020113, BGIOSGA020131, BGIOSGA020160, BGIOSGA020211, BGIOSGA020224, BGIOSGA020227, BGIOSGA020234, BGIOSGA020259, BGIOSGA020283, BGIOSGA020290, BGIOSGA020304, BGIOSGA020306, BGIOSGA020375, BGIOSGA020388, BGIOSGA020397, BGIOSGA020414, BGIOSGA020418, BGIOSGA020421, BGIOSGA020433, BGIOSGA020469, BGIOSGA020534, BGIOSGA020535, BGIOSGA020537, BGIOSGA020542, BGIOSGA020565,
BGIOSGA020576, BGIOSGA020585, BGIOSGA020610, BGIOSGA020616, BGIOSGA020642, BGIOSGA020646, BGIOSGA020666, BGIOSGA020672, BGIOSGA020746, BGIOSGA020750, BGIOSGA020768, BGIOSGA020787, BGIOSGA020811, BGIOSGA020837, BGIOSGA020862, BGIOSGA020877, BGIOSGA020946, BGIOSGA020968, BGIOSGA020994, BGIOSGA021025, BGIOSGA021131, BGIOSGA021204, BGIOSGA021221, BGIOSGA021270, BGIOSGA021287,
BGIOSGA021290, BGIOSGA021295, BGIOSGA021316, BGIOSGA021380, BGIOSGA021481, BGIOSGA021579, BGIOSGA021678, BGIOSGA021756, BGIOSGA021840, BGIOSGA021898, BGIOSGA021905, BGIOSGA021966, BGIOSGA022002, BGIOSGA022061, BGIOSGA022062, BGIOSGA022123, BGIOSGA022141, BGIOSGA022164, BGIOSGA022187, BGIOSGA022210, BGIOSGA022215, BGIOSGA022219, BGIOSGA022266, BGIOSGA022329, BGIOSGA022356,
BGIOSGA022375, BGIOSGA022421, BGIOSGA022429, BGIOSGA022450, BGIOSGA022458, BGIOSGA022535, BGIOSGA022553, BGIOSGA022658, BGIOSGA022705, BGIOSGA022728, BGIOSGA022777, BGIOSGA022814, BGIOSGA022876, BGIOSGA022910, BGIOSGA022950, BGIOSGA022957, BGIOSGA022959, BGIOSGA022980, BGIOSGA023002, BGIOSGA023043, BGIOSGA023063, BGIOSGA023094, BGIOSGA023107, BGIOSGA023163, BGIOSGA023230,
BGIOSGA023319, BGIOSGA023322, BGIOSGA023335, BGIOSGA023336, BGIOSGA023344, BGIOSGA023409, BGIOSGA023421, BGIOSGA023444, BGIOSGA023450, BGIOSGA023503, BGIOSGA023511, BGIOSGA023512, BGIOSGA023513, BGIOSGA023531, BGIOSGA023559, BGIOSGA023576, BGIOSGA023593, BGIOSGA023636, BGIOSGA023677, BGIOSGA023681, BGIOSGA023699, BGIOSGA023700, BGIOSGA023709, BGIOSGA023753, BGIOSGA023781,
BGIOSGA023829, BGIOSGA023844, BGIOSGA023856, BGIOSGA023892, BGIOSGA023915, BGIOSGA023928, BGIOSGA023967, BGIOSGA024015, BGIOSGA024076, BGIOSGA024088, BGIOSGA024100, BGIOSGA024120, BGIOSGA024129, BGIOSGA024198, BGIOSGA024214, BGIOSGA024226, BGIOSGA024254, BGIOSGA024296, BGIOSGA024392, BGIOSGA024398, BGIOSGA024469, BGIOSGA024519, BGIOSGA024526, BGIOSGA024532, BGIOSGA024571,
BGIOSGA024575, BGIOSGA024612, BGIOSGA024638, BGIOSGA024640, BGIOSGA024680, BGIOSGA024693, BGIOSGA024719, BGIOSGA024720, BGIOSGA024741, BGIOSGA024763, BGIOSGA024789, BGIOSGA024795, BGIOSGA024820, BGIOSGA024825, BGIOSGA024826, BGIOSGA024861, BGIOSGA024865, BGIOSGA024874, BGIOSGA024883, BGIOSGA024923, BGIOSGA024924, BGIOSGA024988, BGIOSGA025017, BGIOSGA025029, BGIOSGA025039,
BGIOSGA025054, BGIOSGA025075, BGIOSGA025076, BGIOSGA025094, BGIOSGA025122, BGIOSGA025227, BGIOSGA025250, BGIOSGA025251, BGIOSGA025273, BGIOSGA025285, BGIOSGA025298, BGIOSGA025358, BGIOSGA025366, BGIOSGA025411, BGIOSGA025422, BGIOSGA025443, BGIOSGA025479, BGIOSGA025495, BGIOSGA025498, BGIOSGA025499, BGIOSGA025502, BGIOSGA025513, BGIOSGA025529, BGIOSGA025541, BGIOSGA025561,
BGIOSGA025568, BGIOSGA025585, BGIOSGA025690, BGIOSGA025699, BGIOSGA025756, BGIOSGA025758, BGIOSGA025770, BGIOSGA025801, BGIOSGA025805, BGIOSGA025813, BGIOSGA025877, BGIOSGA025890, BGIOSGA025912, BGIOSGA025923, BGIOSGA025950, BGIOSGA025975, BGIOSGA025980, BGIOSGA026000, BGIOSGA026011, BGIOSGA026082, BGIOSGA026107, BGIOSGA026119, BGIOSGA026151, BGIOSGA026182, BGIOSGA026194,
BGIOSGA026213, BGIOSGA026229, BGIOSGA026255, BGIOSGA026298, BGIOSGA026299, BGIOSGA026355, BGIOSGA026363, BGIOSGA026415, BGIOSGA026422, BGIOSGA026492, BGIOSGA026543, BGIOSGA026558, BGIOSGA026613, BGIOSGA026623, BGIOSGA026624, BGIOSGA026644, BGIOSGA026647, BGIOSGA026657, BGIOSGA026687, BGIOSGA026689, BGIOSGA026725, BGIOSGA026778, BGIOSGA026820, BGIOSGA026834, BGIOSGA026853,
BGIOSGA026857, BGIOSGA026858, BGIOSGA026883, BGIOSGA026887, BGIOSGA026891, BGIOSGA026903, BGIOSGA026945, BGIOSGA026962, BGIOSGA026972, BGIOSGA026987, BGIOSGA027000, BGIOSGA027045, BGIOSGA027046, BGIOSGA027072, BGIOSGA027091, BGIOSGA027126, BGIOSGA027127, BGIOSGA027144, BGIOSGA027235, BGIOSGA027315, BGIOSGA027319, BGIOSGA027381, BGIOSGA027387, BGIOSGA027396, BGIOSGA027423,
BGIOSGA027425, BGIOSGA027512, BGIOSGA027530, BGIOSGA027608, BGIOSGA027647, BGIOSGA027707, BGIOSGA027711, BGIOSGA027721, BGIOSGA027734, BGIOSGA027750, BGIOSGA027755, BGIOSGA027788, BGIOSGA027799, BGIOSGA027825, BGIOSGA027828, BGIOSGA027836, BGIOSGA027848, BGIOSGA027869, BGIOSGA027880, BGIOSGA027916, BGIOSGA027943, BGIOSGA027980, BGIOSGA028009, BGIOSGA028036, BGIOSGA028051,
BGIOSGA028062, BGIOSGA028074, BGIOSGA028078, BGIOSGA028082, BGIOSGA028132, BGIOSGA028149, BGIOSGA028157, BGIOSGA028178, BGIOSGA028180, BGIOSGA028217, BGIOSGA028358, BGIOSGA028480, BGIOSGA028532, BGIOSGA028541, BGIOSGA028542, BGIOSGA028552, BGIOSGA028585, BGIOSGA028588, BGIOSGA028598, BGIOSGA028615, BGIOSGA028686, BGIOSGA028719, BGIOSGA028739, BGIOSGA028776, BGIOSGA028793,
BGIOSGA028814, BGIOSGA028868, BGIOSGA028909, BGIOSGA028917, BGIOSGA028941, BGIOSGA028987, BGIOSGA029020, BGIOSGA029021, BGIOSGA029055, BGIOSGA029131, BGIOSGA029172, BGIOSGA029211, BGIOSGA029307, BGIOSGA029311, BGIOSGA029322, BGIOSGA029392, BGIOSGA029438, BGIOSGA029492, BGIOSGA029511, BGIOSGA029519, BGIOSGA029524, BGIOSGA029651, BGIOSGA029664, BGIOSGA029687, BGIOSGA029793,
BGIOSGA029802, BGIOSGA029812, BGIOSGA029833, BGIOSGA029871, BGIOSGA029941, BGIOSGA029982, BGIOSGA030021, BGIOSGA030026, BGIOSGA030036, BGIOSGA030049, BGIOSGA030060, BGIOSGA030102, BGIOSGA030155, BGIOSGA030175, BGIOSGA030178, BGIOSGA030265, BGIOSGA030282, BGIOSGA030293, BGIOSGA030351, BGIOSGA030386, BGIOSGA030411, BGIOSGA030420, BGIOSGA030423, BGIOSGA030440, BGIOSGA030447,
BGIOSGA030516, BGIOSGA030524, BGIOSGA030548, BGIOSGA030568, BGIOSGA030626, BGIOSGA030641, BGIOSGA030666, BGIOSGA030713, BGIOSGA030715, BGIOSGA030768, BGIOSGA030771, BGIOSGA030838, BGIOSGA030862, BGIOSGA030883, BGIOSGA030912, BGIOSGA030933, BGIOSGA030958, BGIOSGA030981, BGIOSGA030996, BGIOSGA031001, BGIOSGA031018, BGIOSGA031021, BGIOSGA031027, BGIOSGA031033, BGIOSGA031081,
BGIOSGA031083, BGIOSGA031084, BGIOSGA031119, BGIOSGA031121, BGIOSGA031126, BGIOSGA031151, BGIOSGA031160, BGIOSGA031181, BGIOSGA031211, BGIOSGA031224, BGIOSGA031233, BGIOSGA031296, BGIOSGA031318, BGIOSGA031321, BGIOSGA031348, BGIOSGA031358, BGIOSGA031362, BGIOSGA031371, BGIOSGA031375, BGIOSGA031376, BGIOSGA031391, BGIOSGA031402, BGIOSGA031484, BGIOSGA031522, BGIOSGA031558,
BGIOSGA031587, BGIOSGA031595, BGIOSGA031599, BGIOSGA031647, BGIOSGA031649, BGIOSGA031680, BGIOSGA031774, BGIOSGA031802, BGIOSGA031833, BGIOSGA031841, BGIOSGA031874, BGIOSGA031930, BGIOSGA032087, BGIOSGA032099, BGIOSGA032237, BGIOSGA032351, BGIOSGA032357, BGIOSGA032380, BGIOSGA032406, BGIOSGA032433, BGIOSGA032439, BGIOSGA032443, BGIOSGA032444, BGIOSGA032448, BGIOSGA032544,
BGIOSGA032586, BGIOSGA032616, BGIOSGA032622, BGIOSGA032640, BGIOSGA032717, BGIOSGA032718, BGIOSGA032719, BGIOSGA032745, BGIOSGA032765, BGIOSGA032787, BGIOSGA032841, BGIOSGA032842, BGIOSGA032861, BGIOSGA032877, BGIOSGA032878, BGIOSGA032907, BGIOSGA033047, BGIOSGA033048, BGIOSGA033082, BGIOSGA033092, BGIOSGA033096, BGIOSGA033133, BGIOSGA033140, BGIOSGA033145, BGIOSGA033194,
BGIOSGA033204, BGIOSGA033222, BGIOSGA033231, BGIOSGA033238, BGIOSGA033250, BGIOSGA033358, BGIOSGA033363, BGIOSGA033403, BGIOSGA033410, BGIOSGA033413, BGIOSGA033447, BGIOSGA033452, BGIOSGA033487, BGIOSGA033488, BGIOSGA033606, BGIOSGA033615, BGIOSGA033616, BGIOSGA033623, BGIOSGA033639, BGIOSGA033660, BGIOSGA033695, BGIOSGA033758, BGIOSGA033771, BGIOSGA033826, BGIOSGA033892,
BGIOSGA033905, BGIOSGA033956, BGIOSGA033972, BGIOSGA034036, BGIOSGA034050, BGIOSGA034063, BGIOSGA034065, BGIOSGA034068, BGIOSGA034118, BGIOSGA034124, BGIOSGA034161, BGIOSGA034186, BGIOSGA034238, BGIOSGA034278, BGIOSGA034313, BGIOSGA034419, BGIOSGA034462, BGIOSGA034513, BGIOSGA034544, BGIOSGA034574, BGIOSGA034647, BGIOSGA034671, BGIOSGA034784, BGIOSGA034803, BGIOSGA034898,
BGIOSGA034973, BGIOSGA035018, BGIOSGA035020, BGIOSGA035029, BGIOSGA035065, BGIOSGA035085, BGIOSGA035145, BGIOSGA035147, BGIOSGA035148, BGIOSGA035204, BGIOSGA035244, BGIOSGA035270, BGIOSGA035306, BGIOSGA035318, BGIOSGA035360, BGIOSGA035361, BGIOSGA035363, BGIOSGA035371, BGIOSGA035441, BGIOSGA035501, BGIOSGA035513, BGIOSGA035564, BGIOSGA035591, BGIOSGA035618, BGIOSGA035638,
BGIOSGA035640, BGIOSGA035656, BGIOSGA035657, BGIOSGA035809, BGIOSGA035830, BGIOSGA035867, BGIOSGA035884, BGIOSGA035891, BGIOSGA035897, BGIOSGA035899, BGIOSGA035901, BGIOSGA035924, BGIOSGA035936, BGIOSGA036017, BGIOSGA036086, BGIOSGA036102, BGIOSGA036139, BGIOSGA036156, BGIOSGA036244, BGIOSGA036249, BGIOSGA036250, BGIOSGA036287, BGIOSGA036313, BGIOSGA036339, BGIOSGA036392,
BGIOSGA036444, BGIOSGA036469, BGIOSGA036498, BGIOSGA036550, BGIOSGA036583, BGIOSGA036587, BGIOSGA036589, BGIOSGA036613, BGIOSGA036657, BGIOSGA036659, BGIOSGA036685, BGIOSGA036692, BGIOSGA036728, BGIOSGA036741, BGIOSGA036778, BGIOSGA036818, BGIOSGA036875, BGIOSGA036900, BGIOSGA036915, BGIOSGA036937, BGIOSGA036973, BGIOSGA036982, BGIOSGA037050, BGIOSGA037051, BGIOSGA037060,
BGIOSGA037071, BGIOSGA037074, BGIOSGA037142, BGIOSGA037196, BGIOSGA037199, BGIOSGA037200, BGIOSGA037218, BGIOSGA037230, BGIOSGA037241, BGIOSGA037365, BGIOSGA037382, BGIOSGA037386, BGIOSGA037438, BGIOSGA037443, BGIOSGA037445, BGIOSGA037449, BGIOSGA037532, BGIOSGA037546, BGIOSGA037587, BGIOSGA037624, BGIOSGA037631, BGIOSGA037707, BGIOSGA037720, BGIOSGA037724, BGIOSGA037735,
BGIOSGA037742, BGIOSGA037743, BGIOSGA037805, BGIOSGA037816, BGIOSGA037819, BGIOSGA037847, BGIOSGA037862, BGIOSGA037873, BGIOSGA037874, BGIOSGA038056, BGIOSGA038080, BGIOSGA038134, BGIOSGA038236, BGIOSGA038293, BGIOSGA038298, BGIOSGA038405, BGIOSGA038460, BGIOSGA038558, BGIOSGA038579, BGIOSGA038619, BGIOSGA038642, BGIOSGA038709, BGIOSGA038809, BGIOSGA038830, BGIOSGA038906,
BGIOSGA039017, BGIOSGA039056, BGIOSGA039121, BGIOSGA039177, BGIOSGA039472, BGIOSGA039531, BGIOSGA039569, BGIOSGA039749, BGIOSGA039796, BGIOSGA039798, BGIOSGA039828, BGIOSGA039871, BGIOSGA039898, BGIOSGA039970, BGIOSGA040011, BGIOSGA040021, BGIOSGA040036, BGIOSGA040173, BGIOSGA040180, BGIOSGA040258, BGIOSGA040372, BGIOSGA040473, BGIOSGA040482, BGIOSGA040497, BGIOSGA040512,
BGIOSGA040518, BGIOSGA040562, BGIOSGA040630, BGIOSGA040631, BGIOSGA040637, BGIOSGA040649, BGIOSGA040703
